TCA cycle in Yersinia enterocolitica sub enterocolitica 8081

Genome GCF_000009345.1 (Gammaproteobacteria); 14 of 16 orthologous groups present.

- GltA, Citrate synthase (COG0372; EC 2.3.3.16): YE_RS14775 (WP_005168014.1, 426 aa)
  oxaloacetate + acetyl-CoA + H2O = citrate + CoA + H(+)
- AcnA, Aconitase A (COG1048; EC 4.2.1.3): YE_RS09865 (WP_011816260.1, 890 aa)
  citrate = D-threo-isocitrate
- AcnB, Aconitase B (COG1049; EC 4.2.1.3): YE_RS03570 (WP_011815583.1, 865 aa)
  citrate = D-threo-isocitrate
- Icd, Isocitrate dehydrogenase (COG0538; EC 1.1.1.42): YE_RS08695 (WP_005170624.1, 417 aa)
  D-threo-isocitrate + NADP(+) = 2-oxoglutarate + CO2 + NADPH
- LeuB, Isocitrate dehydrogenase (COG0473; EC 1.1.1.42): YE_RS03335 (WP_005167046.1, 363 aa)
  D-threo-isocitrate + NADP(+) = 2-oxoglutarate + CO2 + NADPH
- SucA, 2-oxoglutarate dehydrogenase complex, dehydrogenase (E1) component (COG0567; EC 1.2.4.2): YE_RS14750 (WP_005168018.1, 935 aa)
  N(6)-[(R)-lipoyl]-L-lysyl-[protein] + 2-oxoglutarate + H(+) = N(6)-[(R)-S(8)-succinyldihydrolipoyl]-L-lysyl-[protein] + CO2
- SucD, Succinyl-CoA synthetase, alpha subunit (COG0074; EC 6.2.1.5): YE_RS14735 (WP_005165487.1, 292 aa)
  succinate + ATP + CoA = succinyl-CoA + ADP + phosphate
- SucC, Succinyl-CoA synthetase, beta subunit (COG0045; EC 6.2.1.5): YE_RS14740 (WP_005168022.1, 388 aa)
  succinate + ATP + CoA = succinyl-CoA + ADP + phosphate
- SdhA, Succinate dehydrogenase, flavoprotein subunit (COG1053; EC 1.3.5.1): YE_RS01905 (WP_011815417.1, 607 aa), YE_RS14760 (WP_005168015.1, 588 aa)
  a quinone + succinate = fumarate + a quinol
- SdhB/FrdB, Succinate dehydrogenase, Fe-S protein subunit (COG0479; EC 1.3.5.1): YE_RS01900 (WP_005175554.1, 244 aa), YE_RS14755 (WP_005165479.1, 238 aa)
  a quinone + succinate = fumarate + a quinol
- TtdA, Fumarate hydratase class I, N-terminal domain (COG1951; EC 4.2.1.2): YE_RS04105 (WP_005167385.1, 547 aa), YE_RS20230 (WP_005174815.1, 548 aa)
  (S)-malate = fumarate + H2O
- FumA, Fumarate hydratase class I, C-terminal domain (COG1838; EC 4.2.1.2): YE_RS04105 (WP_005167385.1, 547 aa), YE_RS20230 (WP_005174815.1, 548 aa)
  (S)-malate = fumarate + H2O
- FumC, Fumarase hydratase, class II (COG0114; EC 4.2.1.2): YE_RS10120 (WP_005169824.1, 464 aa)
  (S)-malate = fumarate + H2O
- Mdh, Malate dehydrogenase (COG0039; EC 1.1.1.37): YE_RS02155 (WP_005156310.1, 311 aa)
  (S)-malate + NAD(+) = oxaloacetate + NADH + H(+)
Not found in this genome: IcdM (COG2838), AllD (COG2055)
